Pathway: Selenocompound metabolism - Dialister pneumosintes
KEGG pathway dpn00450
Organism: Dialister pneumosintes (Prokaryotes > Bacteria > other Bacillota > Dialister)
The steps and any description are KEGG's general ones. This genome's genes are matched to them by orthology.
Class: Metabolism > Metabolism of other amino acids

Reactions
- L-Selenocysteine => L-Alanine + Hydrogen selenide. L-Selenocysteine + Reduced acceptor <=> Hydrogen selenide + L-Alanine + Acceptor (R03599, EC 4.4.1.16). Catalysed by cysteine desulfurase / selenocysteine lyase: BCB69_04715.
- L-Selenomethionine => Selenomethionyl-tRNA(Met). ATP + L-Selenomethionine + tRNA(Met) <=> AMP + Diphosphate + Selenomethionyl-tRNA(Met) (R04773, EC 6.1.1.10). Catalysed by methionyl-tRNA synthetase: BCB69_01915.
- Selenite => Hydrogen selenide. Hydrogen selenide + 3 NADP+ + 3 H2O <=> Selenite + 3 NADPH + 5 H+ (R03596, EC 1.8.1.9). Catalysed by thioredoxin reductase (NADPH): BCB69_00450.
- Methylselenic acid => Methaneselenol. 2 NADPH + 2 H+ + Methylselenic acid <=> 2 NADP+ + 2 H2O + Methaneselenol (R09372, EC 1.8.1.9). Catalysed by thioredoxin reductase (NADPH): BCB69_00450.
